7,8-dihydroneopterin triphosphate biosynthesis in Enhydrobacter aerosaccus

Class: Cofactor biosynthesis. Proteins placed by automatic annotation (unreviewed entries).

Sub-pathway: 7,8-dihydroneopterin triphosphate from GTP
Step 1 of 1: GTP cyclohydrolase I (EC 3.5.4.16). Genes: folE (SAMN02745126_05256, A0A1T4SWC0)
  GTP + H2O = 7,8-dihydroneopterin 3'-triphosphate + formate + H(+) [RHEA:17473]
